Aromatic amino acid biosynthesis in Kinneretia DAIF2

Genome GCF_015624425.1 (Betaproteobacteria); 17 of 23 orthologous groups present.

- AroG1, 3-deoxy-D-arabino-heptulosonate 7-phosphate (DAHP) synthase (COG0722; EC 2.5.1.54): G8A07_RS05810 (WP_195796137.1, 370 aa), G8A07_RS16740 (WP_195793159.1, 375 aa)
- AroB, 3-dehydroquinate synthetase (COG0337; EC 4.2.3.4): G8A07_RS06065 (WP_213086240.1, 375 aa)
- AroQ, 3-dehydroquinate dehydratase (COG0757; EC 4.2.1.10): G8A07_RS06410 (WP_195796238.1, 147 aa)
- AroE, Shikimate 5-dehydrogenase (COG0169; EC 1.1.1.25): G8A07_RS06430 (WP_195796241.1, 284 aa)
- AroK, Shikimate kinase (COG0703; EC 2.7.1.71): G8A07_RS06060 (WP_305798639.1, 194 aa)
- AroA, 5-enolpyruvylshikimate-3-phosphate synthase (COG0128; EC 2.5.1.19): G8A07_RS12535 (WP_195797307.1, 674 aa)
- AroC, Chorismate synthase (COG0082; EC 4.2.3.5): G8A07_RS15875 (WP_195793006.1, 366 aa)
- PheA, Chorismate mutase (COG1605; EC 5.4.99.5): G8A07_RS12545 (WP_195797743.1, 366 aa)
- PheA2, Prephenate dehydratase (COG0077; EC 4.2.1.51): G8A07_RS12545 (WP_195797743.1, 366 aa)
- TyrA, Prephenate dehydrogenase (COG0287; EC 1.3.1.12): G8A07_RS12540 (WP_195797308.1, 296 aa)
- TrpE, Anthranilate/para-aminobenzoate synthases component I (COG0147): G8A07_RS03715 (WP_195795772.1, 494 aa), G8A07_RS12020 (WP_195797216.1, 623 aa)
- PabA, Anthranilate/para-aminobenzoate synthase component II (glutamine amidotransferase) (COG0512): G8A07_RS03720 (WP_195795773.1, 194 aa)
- TrpD, Anthranilate phosphoribosyltransferase glycosyltransferase domain (COG0547; EC 2.4.2.18): G8A07_RS03730 (WP_195795775.1, 345 aa), G8A07_RS07690 (WP_195796460.1, 308 aa)
- TrpF, Phosphoribosylanthranilate isomerase (COG0135; EC 5.3.1.24): G8A07_RS13195 (WP_195797424.1, 217 aa)
- TrpC, Indole-3-glycerol phosphate synthase (COG0134; EC 4.1.1.48): G8A07_RS03735 (WP_195795776.1, 263 aa)
- TrpA, Tryptophan synthase alpha chain (COG0159; EC 4.2.1.20): G8A07_RS13205 (WP_195797426.1, 265 aa)
- TrpB, Tryptophan synthase beta chain (COG0133; EC 4.2.1.20): G8A07_RS13200 (WP_195797425.1, 415 aa)
Not found in this genome: AroGA (COG2876), AroG2 (COG3200), AroD (COG0710), AroK2 (COG1685), AroH (COG4401), TrpB2 (COG1350)
